Os05g0531200
Organism: Oryza sativa Japonica Group

Receptors in cell-cell communication lists:
- Os01g0841100: listed by PlantPhoneDB; from orthologs
- Os03g0192600: listed by PlantPhoneDB; from orthologs
- Os08g0502400: listed by PlantPhoneDB; from orthologs
- Os09g0482780: listed by PlantPhoneDB; from orthologs
- Q0DHK7: listed by PlantPhoneDB; from orthologs